Organism: Petunia axillaris
Source: MapMan bin assignment (PLAZA 5.0)

Dehydrogenase (4):
Peaxi162Scf00128g01524, Peaxi162Scf00357g00525, Peaxi162Scf00420g00346, Peaxi162Scf00802g00234

6-phosphogluconolactonase (5):
Peaxi162Scf00026g01511, Peaxi162Scf00618g00124, Peaxi162Scf00175g00519, Peaxi162Scf00618g00115, Peaxi162Scf00740g00559

6-phosphogluconate dehydrogenase (3):
Peaxi162Scf00117g00142, Peaxi162Scf00188g00064, Peaxi162Scf00396g00134

MapMan bin: Carbohydrate metabolism > oxidative pentose phosphate pathway > oxidative phase
Identifier: 3.9.1
Parent bin: Carbohydrate metabolism > oxidative pentose phosphate pathway
Child terms with annotated genes: Carbohydrate metabolism > oxidative pentose phosphate pathway > oxidative phase > glucose-6-phosphate dehydrogenase (4); Carbohydrate metabolism > oxidative pentose phosphate pathway > oxidative phase > 6-phosphogluconolactonase (5); Carbohydrate metabolism > oxidative pentose phosphate pathway > oxidative phase > 6-phosphogluconate dehydrogenase (3)
